Organism: Sulfurimonas lithotrophica. Proteins placed by automatic annotation (unreviewed entries).

Sub-pathway: CoA from (R)-pantothenate
Step 1 of 5: pantothenate kinase (EC 2.7.1.33). Genes: FJR48_05075 (A0A5P8P0J9)
  (R)-pantothenate + ATP = (R)-4'-phosphopantothenate + ADP + H(+) [RHEA:16373]
Step 3 of 5: phosphopantothenoylcysteine decarboxylase (EC 4.1.1.36); phosphopantothenate--cysteine ligase (CTP) (EC 6.3.2.5). Genes: coaBC (FJR48_05470, A0A5P8P0K2)
  N-[(R)-4-phosphopantothenoyl]-L-cysteine + H(+) = (R)-4'-phosphopantetheine + CO2 [RHEA:16793]
  (R)-4'-phosphopantothenate + L-cysteine + CTP = N-[(R)-4-phosphopantothenoyl]-L-cysteine + CMP + diphosphate + H(+) [RHEA:19397]
Step 4 of 5: pantetheine-phosphate adenylyltransferase (EC 2.7.7.3). Genes: coaD (FJR48_06135, A0A5P8P163)
  (R)-4'-phosphopantetheine + ATP + H(+) = 3'-dephospho-CoA + diphosphate [RHEA:19801]
Step 5 of 5: dephospho-CoA kinase (EC 2.7.1.24). Genes: coaE (FJR48_00245, A0A5P8NXS2)
  3'-dephospho-CoA + ATP = ADP + CoA + H(+) [RHEA:18245]

Pathway: coenzyme A biosynthesis (cofactor biosynthesis) in Sulfurimonas lithotrophica.
